ABCB11: predicted functional interactions
Reactome functional interaction network. Organism: Homo sapiens.

- ABCB11 has a predicted functional interaction (classifier score) with ABCB4 (0.90).